Pathway: Pentose and glucuronate interconversions - Mycolicibacterium thermoresistibile
KEGG pathway mthn00040
Organism: Mycolicibacterium thermoresistibile (Prokaryotes > Bacteria > Actinomycetota > Mycolicibacterium)
The steps and any description are KEGG's general ones. This genome's genes are matched to them by orthology.
Class: Metabolism > Carbohydrate metabolism

Reactions:
- UDP-glucose <=> UDP-glucuronate. UDP-glucose + H2O + 2 NAD+ <=> UDP-glucuronate + 2 NADH + 2 H+ (R00286, EC 1.1.1.22). Catalysed by UDPglucose 6-dehydrogenase: ywqF (4412656_00339).
- Xylitol <=> D-Xylulose. Xylitol + NAD+ <=> D-Xylulose + NADH + H+ (R01896, EC 1.1.1.14). Catalysed by L-iditol 2-dehydrogenase: gutB_1 (4412656_00771), idnD (4412656_01657).
- D-Xylulose <=> D-Xylulose 5-phosphate. ATP + D-Xylulose <=> ADP + D-Xylulose 5-phosphate (R01639, EC 2.7.1.17). Catalysed by xylulokinase: xylB_3 (4412656_00769).
- D-Glucose 1-phosphate => UDP-glucose. UTP + D-Glucose 1-phosphate <=> Diphosphate + UDP-glucose (R00289, EC 2.7.7.9). Catalysed by UTP--glucose-1-phosphate uridylyltransferase: gtaB (4412656_03678).
- D-Ribulose 5-phosphate <=> D-Xylulose 5-phosphate (R01529, EC 5.1.3.1). Catalysed by ribulose-phosphate 3-epimerase: rpe (4412656_02565).
